Target: Morf4l1
Organism: Mus musculus (translated from human by orthology)
Evidence: text mining, prediction, high-throughput screens or automatic expansion of pathway diagrams; not curated as such by hand
Identifier: P60762
Protein name: Mortality factor 4-like protein 1

Text-mined or predicted regulation:
Elf4 (ETS-related transcription factor Elf-4) induces transcription of Morf4l1 [ExTRI; PMID 15923606]
Maf (Transcription factor Maf) induces transcription of Morf4l1 [ExTRI; PMID 12397079]
Transcription factors without a cited paper, each regulates transcription of Morf4l1: Arid2, Rara, Six5, Zfp644, Znf740 [ReMap, DoRothEA confidence D]; Ctcf, E2f1, E2f4, Egr1, Esr1, Ets1, Fos, Foxa1, Foxp1, Hnf4a, Stat1 [PAZAR, DoRothEA confidence D]; Tfap2c [JASPAR, PAZAR, DoRothEA confidence C]